Organism: Asparagus officinalis
Source: MapMan bin assignment (PLAZA 5.0)

Genes assigned to this bin (2):
- evm.TU.AsparagusV1_03.2108.V1.1
- evm.TU.AsparagusV1_03.1999.V1.1

MapMan bin: Amino acid metabolism > degradation > lysine > D-2-hydroxyglutarate dehydrogenase
Identifier: 4.2.4.4
Parent bin: Amino acid metabolism > degradation > lysine
